Mureine biosynthesis in Sandaracinus amylolyticus DSM 53668

Genome GCF_000737325.1 (Myxococcota); 11 of 11 orthologous groups present.

- MurA, UDP-N-acetylglucosamine enolpyruvyl transferase (COG0766; EC 2.5.1.7): DB32_RS13280 (WP_053232822.1, 421 aa)
- MurB, UDP-N-acetylmuramate dehydrogenase (COG0812; 1.3.1.98): DB32_RS10375 (WP_083457291.1, 355 aa)
- MurC, UDP-N-acetylmuramate-alanine ligase (COG0773; EC 6.3.2.8): DB32_RS27470 (WP_053235606.1, 464 aa), DB32_RS35250 (WP_053239064.1, 479 aa)
- MurD, UDP-N-acetylmuramoylalanine-D-glutamate ligase (COG0771; EC 6.3.2.9): DB32_RS21780 (WP_083458537.1, 453 aa)
- MurE, UDP-N-acetylmuramyl tripeptide synthase (COG0769; EC 6.3.2.13): DB32_RS21765 (WP_053238896.1, 501 aa)
- MurF, UDP-N-acetylmuramyl pentapeptide synthase (COG0770; EC 6.3.2.10): DB32_RS21770 (WP_053234576.1, 497 aa)
- Rfe, UDP-N-acetylmuramyl pentapeptide phosphotransferase/UDP-N-acetylglucosamine-1-phosphate transferase (COG0472; EC 2.7.8.13): DB32_RS20325 (WP_083457544.1, 506 aa), DB32_RS21775 (WP_053234577.1, 373 aa)
- MurG, UDP-N-acetylglucosamine:LPS N-acetylglucosamine transferase (COG0707; EC 2.4.1.227): DB32_RS21115 (WP_205627066.1, 160 aa), DB32_RS21790 (WP_053234578.1, 429 aa)
- MurI, Glutamate racemase (COG0796; EC 5.1.1.3): DB32_RS40135 (WP_053237945.1, 275 aa)
- DdlA, D-alanine-D-alanine ligase (COG1181; EC 6.3.2.4): DB32_RS00560 (WP_083457049.1, 346 aa), DB32_RS19445 (WP_075097560.1, 332 aa), DB32_RS30845 (WP_053236230.1, 358 aa), DB32_RS42385 (WP_053238359.1, 430 aa), DB32_RS42390 (WP_053238360.1, 345 aa)
- Alr, Alanine racemase (COG0787; EC 5.1.1.1): DB32_RS02300 (WP_169791304.1, 360 aa)
